One subsystem of AGORA2 Phascolarctobacterium succinatutens YIT 12067, a genome-scale metabolic model of Phascolarctobacterium succinatutens YIT 12067, version 2.01: 12 reactions and 9 genes.
Reactions are grouped by the subsystem they have in other AGORA2 strains.

reaction | equation | compartment | EC | gene rule | PMID
3,4-Dihydroxy-2-butanone-4-phosphate synthase | D-ribulose 5-phosphate(2-) -> 3,4-dihydroxy-2-butanone 4-phosphate + Formate + H+ | cytoplasm | 4.1.99.12 | 626939.3.691_6.peg | -
riboflavin synthase | 4-(1-D-Ribitylamino)-5-aminouracil + 3,4-dihydroxy-2-butanone 4-phosphate -> 6,7-Dimethyl-8-(1-D-ribityl)lumazine + 2 H2O + phosphate | cytoplasm | 2.5.1.9 | 626939.3.690_8.peg | -
riboflavin synthase | 2 6,7-Dimethyl-8-(1-D-ribityl)lumazine -> 4-(1-D-Ribitylamino)-5-aminouracil + Riboflavin | cytoplasm | 2.5.1.9 | 626939.3.692_10.peg | -
Riboflavin Kinase | ATP + Riboflavin -> ADP + FMN + H+ | cytoplasm | 2.7.1.26 | 626939.3.792_17_19.peg | -
FMN Adenylyltransferase | ATP + FMN + H+ -> FAD + Diphosphate | cytoplasm | 2.7.7.2 | 626939.3.792_17_19.peg | -
diaminohydroxyphosphoribosylaminopryrimidine deaminase (25drapp) | 2,5-Diamino-6-(ribosylamino)-4-(3H)-pyrimidinone 5-phosphate + H2O + H+ -> 5-Amino-6-(5-phosphoribosylamino)uracil + Ammonium | cytoplasm | 3.5.4.26 | 626939.3.693_2_5.peg | -
5-amino-6-(5-phosphoribosylamino)uracil reductase | 5-Amino-6-(5-phosphoribosylamino)uracil + H+ + NADPH -> 5-Amino-6-(5-phosphoribitylamino)uracil + NADP+ | cytoplasm | 1.1.1.193 | 626939.3.693_2_5.peg | -
pyrimidine phosphatase | 5-Amino-6-(5-phosphoribitylamino)uracil + H2O -> 4-(1-D-Ribitylamino)-5-aminouracil + phosphate | cytoplasm | 3.1.3.- | - | -
GTP cyclohydrolase II | GTP + 3 H2O -> 2,5-Diamino-6-hydroxy-4-(5-phosphoribosylamino)-pyrimidine + Formate + 2 H+ + Diphosphate | cytoplasm | 3.5.4.25 | 626939.3.691_6.peg | -
diaminohydroxyphosphoribosylaminopyrimidine deaminase | 2,5-Diamino-6-hydroxy-4-(5-phosphoribosylamino)-pyrimidine + H2O + H+ -> 5-Amino-6-(5-phosphoribosylamino)uracil + Ammonium | cytoplasm | 3.5.4.26 | 626939.3.peg.693 | -
GTP diphosphokinase | ATP + GTP -> AMP + Guanosine 3-diphosphate 5-triphosphate + H+ | cytoplasm | 2.7.6.5 | 626939.3.peg.1732 | -
5-Nucleotidase (dTMP) | H2O + NMN -> phosphate + N-Ribosylnicotinamide | cytoplasm | 3.1.3.35, 3.1.3.5, 3.1.3.89 | 626939.3.peg.1032 and 626939.3.peg.161 | -

Subsystem: Vitamin B2 metabolism